Lipid metabolism > sphingolipid biosynthesis > glycosylinositol phosphorylceramide (GIPC) biosynthesis > inositol phosphorylceramide synthase (IPCS)
Sorghum bicolor, MapMan bin assignment (PLAZA 5.0)

Identifier: 5.4.14.1
Parent bin: Lipid metabolism > sphingolipid biosynthesis > glycosylinositol phosphorylceramide (GIPC) biosynthesis

Genes assigned to this bin (3):
- LOC110437464 (phosphatidylinositol:ceramide inositolphosphotransferase-like)
- LOC8060097 (phosphatidylinositol:ceramide inositolphosphotransferase)
- LOC8072529 (phosphatidylinositol:ceramide inositolphosphotransferase)
